Nitrogen metabolism in Chryseobacterium soldanellicola DSM 17072
Subsystem of EMBL GEMs Chryseobacterium soldanellicola DSM 17072, a genome-scale metabolic model of Chryseobacterium soldanellicola DSM 17072. It holds 5 reactions and 3 genes.
The model file names no subsystems; reactions are grouped by the subsystem or pathway that their identifiers have in BiGG, VMH, KEGG or MetaCyc, so a group may be only a fragment of its pathway.

1. Allantoinase (ALLTN), EC 3.5.2.5
   Allantoin + H2O → Allantoate + H+  (cytosol)
   Genes: WP_089754438.1

2. GLYCL 2 (GLYCL_2), EC 2.1.2.10
   CO2 + 5,10-Methylenetetrahydrofolate + NADH + Ammonium → Glycine + NAD+ + 5,6,7,8-Tetrahydrofolate  (cytosol)
   Genes: WP_089752780.1

3. Carboxylic acid dissociation (H2CO3D)
   CO2 + H2O ⇌ Carbonic acid  (cytosol)
   Genes: WP_089754830.1

4. Nitrite Reductase (Menaquinole-8, periplasm) (NTRIR4pp)
   3 Menaquinol 8 [cytosol] + 2 H+ [periplasm] + Nitrite [periplasm] → 3 Menaquinone 8 [cytosol] + 2 H2O [periplasm] + Ammonium [periplasm]

5. Ureidoglycolate hydrolase (UGLYCH), EC 3.5.3.19
   2 H+ + H2O + (-)-Ureidoglycolate → CO2 + Glyoxylate + 2 Ammonium  (cytosol)

Genes: WP_089754438.1, WP_089752780.1, WP_089754830.1